Clusters of the STRING functional association network
Organism: Microdochium bolleyi
Each line gives the genes, then the name.

A0A136II11 (Kinase-like domain-containing protein); A0A136ITQ4 (U-box domain-containing protein); A0A136IXR2 (Uncharacterized protein); A0A136IYX8 (UBIQUITIN_CONJUGAT_2 domain-containing protein); A0A136J063 (Eukaryotic mitochondrial regulator protein-domain-containing protein); A0A136JHI7 (Kinase-like domain-containing protein); A0A136JJ84 (Uncharacterized protein) -> Mixed, incl. Regulation of stress-activated MAPK cascade, and Ubiquitin-ubiquitin ligase activity
A0A136IJC8 (Ankyrin repeat-containing domain protein); A0A136ILN7 (Cutinase transcription factor 1 alpha); A0A136IMS3 (Peptidylprolyl isomerase); A0A136JFC3 (Vaculolar membrane protein-domain-containing protein); A0A136JIW5 (Uncharacterized protein) -> Mixed, incl. FKBP-type peptidyl-prolyl cis-trans isomerase, and ANK repeat
A0A136II13 (Uncharacterized protein); A0A136II50 (Uncharacterized protein); A0A136IIJ2 (Uncharacterized protein); A0A136IIP9 (Uncharacterized protein); A0A136IJ31 (Uncharacterized protein); A0A136IK01 (Protein kinase domain-containing protein); A0A136IRZ8 (Mitogen-activated protein kinase); A0A136IVQ9 (Uncharacterized protein); A0A136IX84 (Uncharacterized protein); A0A136IXH9 (Dual specificity phosphatase); A0A136IYQ8 (Kinase-like domain-containing protein); A0A136IYX0 (Uncharacterized protein); A0A136IZ77 (Kinase-like domain-containing protein); A0A136IZD7 (Uncharacterized protein); A0A136J097 (Mitogen-activated protein kinase); A0A136J226 (Kinase-like domain-containing protein); A0A136J2T8 (MADS-box domain-containing protein); A0A136J4I6 (Protein phosphatase PTC2); A0A136J7J7 (Stretch-activated Ca2+-permeable channel component-domain-containing p); A0A136J9H7 (Kinase-like domain-containing protein); A0A136J9J3 (High osmolarity signaling protein SHO1); A0A136JAA4 (Phospholipase C/P1 nuclease domain-containing protein); A0A136JAK0 (EST1_DNA_bind domain-containing protein); A0A136JB44 (Uncharacterized protein); A0A136JBG7 (Uncharacterized protein); A0A136JBX1 (Von Willebrand factor type A domain-containing protein); A0A136JC34 (Kinase-like domain-containing protein); A0A136JC77 (Kinase-like domain-containing protein); A0A136JCD8 (Phosphatase 2C-like domain-containing protein); A0A136JCY0 (Uncharacterized protein); A0A136JEX0 (Mitogen-activated protein kinase); A0A136JFQ9 (Alternative oxidase); A0A136JG72 (Uncharacterized protein); A0A136JGU9 (Uncharacterized protein); A0A136JH57 (Uncharacterized protein); A0A136JI28 (Uncharacterized protein); A0A136JI87 (Uncharacterized protein); A0A136JKI7 (Uncharacterized protein) -> MAPK cascade, and Protein dephosphorylation
A0A136IRZ8 (Mitogen-activated protein kinase); A0A136IVQ9 (Uncharacterized protein); A0A136IX84 (Uncharacterized protein); A0A136IXH9 (Dual specificity phosphatase); A0A136IYQ8 (Kinase-like domain-containing protein); A0A136IYX0 (Uncharacterized protein); A0A136IZD7 (Uncharacterized protein); A0A136J097 (Mitogen-activated protein kinase); A0A136J226 (Kinase-like domain-containing protein); A0A136J2T8 (MADS-box domain-containing protein); A0A136J4I6 (Protein phosphatase PTC2); A0A136J7J7 (Stretch-activated Ca2+-permeable channel component-domain-containing p); A0A136J9H7 (Kinase-like domain-containing protein); A0A136J9J3 (High osmolarity signaling protein SHO1); A0A136JAA4 (Phospholipase C/P1 nuclease domain-containing protein); A0A136JAK0 (EST1_DNA_bind domain-containing protein); A0A136JBG7 (Uncharacterized protein); A0A136JBX1 (Von Willebrand factor type A domain-containing protein); A0A136JC34 (Kinase-like domain-containing protein); A0A136JC77 (Kinase-like domain-containing protein); A0A136JCD8 (Phosphatase 2C-like domain-containing protein); A0A136JCY0 (Uncharacterized protein); A0A136JEX0 (Mitogen-activated protein kinase); A0A136JFQ9 (Alternative oxidase); A0A136JG72 (Uncharacterized protein); A0A136JGU9 (Uncharacterized protein); A0A136JH57 (Uncharacterized protein); A0A136JI28 (Uncharacterized protein); A0A136JI87 (Uncharacterized protein); A0A136JKI7 (Uncharacterized protein) -> MAPK cascade, and Protein tyrosine phosphatase activity
A0A136IRZ8 (Mitogen-activated protein kinase); A0A136IX84 (Uncharacterized protein); A0A136IXH9 (Dual specificity phosphatase); A0A136IYQ8 (Kinase-like domain-containing protein); A0A136IYX0 (Uncharacterized protein); A0A136IZD7 (Uncharacterized protein); A0A136J097 (Mitogen-activated protein kinase); A0A136J226 (Kinase-like domain-containing protein); A0A136J2T8 (MADS-box domain-containing protein); A0A136J4I6 (Protein phosphatase PTC2); A0A136J7J7 (Stretch-activated Ca2+-permeable channel component-domain-containing p); A0A136J9H7 (Kinase-like domain-containing protein); A0A136J9J3 (High osmolarity signaling protein SHO1); A0A136JBG7 (Uncharacterized protein); A0A136JBX1 (Von Willebrand factor type A domain-containing protein); A0A136JC34 (Kinase-like domain-containing protein); A0A136JC77 (Kinase-like domain-containing protein); A0A136JCD8 (Phosphatase 2C-like domain-containing protein); A0A136JCY0 (Uncharacterized protein); A0A136JEX0 (Mitogen-activated protein kinase); A0A136JFQ9 (Alternative oxidase); A0A136JG72 (Uncharacterized protein); A0A136JI28 (Uncharacterized protein); A0A136JKI7 (Uncharacterized protein) -> Stress-activated MAPK cascade, and Negative regulation of MAPK pathway
A0A136IRZ8 (Mitogen-activated protein kinase); A0A136IYQ8 (Kinase-like domain-containing protein); A0A136IYX0 (Uncharacterized protein); A0A136IZD7 (Uncharacterized protein); A0A136J097 (Mitogen-activated protein kinase); A0A136J226 (Kinase-like domain-containing protein); A0A136J9H7 (Kinase-like domain-containing protein); A0A136J9J3 (High osmolarity signaling protein SHO1); A0A136JBX1 (Von Willebrand factor type A domain-containing protein); A0A136JC34 (Kinase-like domain-containing protein); A0A136JC77 (Kinase-like domain-containing protein); A0A136JG72 (Uncharacterized protein); A0A136JKI7 (Uncharacterized protein) -> Cell wall integrity MAPK cascade, and MAPK3 (ERK1) activation
A0A136IRZ8 (Mitogen-activated protein kinase); A0A136J097 (Mitogen-activated protein kinase); A0A136J226 (Kinase-like domain-containing protein); A0A136JBX1 (Von Willebrand factor type A domain-containing protein); A0A136JC77 (Kinase-like domain-containing protein); A0A136JG72 (Uncharacterized protein) -> MAPK3 (ERK1) activation, and Cell wall integrity MAPK cascade
A0A136IYQ8 (Kinase-like domain-containing protein); A0A136IZD7 (Uncharacterized protein); A0A136J9H7 (Kinase-like domain-containing protein); A0A136J9J3 (High osmolarity signaling protein SHO1); A0A136JC34 (Kinase-like domain-containing protein); A0A136JKI7 (Uncharacterized protein) -> Stress-activated MAPK cascade
A0A136IX84 (Uncharacterized protein); A0A136J4I6 (Protein phosphatase PTC2); A0A136JCD8 (Phosphatase 2C-like domain-containing protein); A0A136JEX0 (Mitogen-activated protein kinase); A0A136JFQ9 (Alternative oxidase); A0A136JI28 (Uncharacterized protein) -> Mixed, incl. PPM-type phosphatase, divalent cation binding, and Protein tyrosine phosphatase, catalytic domain
A0A136II50 (Uncharacterized protein); A0A136IIP9 (Uncharacterized protein); A0A136IJ31 (Uncharacterized protein); A0A136IK01 (Protein kinase domain-containing protein); A0A136IZ77 (Kinase-like domain-containing protein) -> MAP kinase kinase activity
A0A136IML4 (Non-specific serine/threonine protein kinase); A0A136INU4 (Uncharacterized protein); A0A136IRU1 (cAMP-dependent protein kinase regulatory subunit); A0A136ITI0 (G protein-coupled glucose receptor regulating Gpa2-domain-containing p); A0A136IWS3 (P-loop containing nucleoside triphosphate hydrolase protein); A0A136IXR8 (Ketopantoate reductase PanE/ApbA-domain-containing protein); A0A136J174 (G protein alpha subunit); A0A136J1C9 (HTH APSES-type domain-containing protein); A0A136J3M9 (Phosphoinositide phospholipase C); A0A136J3T3 (Non-specific serine/threonine protein kinase); A0A136J4D2 (Uncharacterized protein); A0A136J511 (Uncharacterized protein); A0A136JAE3 (Camp-dependent protein kinase catalytic subunit); A0A136JBG8 (Phosphodiesterase); A0A136JBZ7 (Ketopantoate reductase PanE/ApbA-domain-containing protein); A0A136JC60 (Kinase-like domain-containing protein); A0A136JC68 (GGL domain-domain-containing protein); A0A136JCC7 (cAMP phosphodiesterases class-II-domain-containing protein); A0A136JDW0 (Uncharacterized protein); A0A136JDZ4 (Uncharacterized protein); A0A136JE74 (Uncharacterized protein); A0A136JEB0 (Uncharacterized protein); A0A136JED4 (Uncharacterized protein); A0A136JEX8 (G protein alpha subunit); A0A136JF21 (Lysophospholipase NTE1); A0A136JFV0 (Protein phosphatase 2C); A0A136JGM9 (Uncharacterized protein); A0A136JGU0 (C2H2-type domain-containing protein); A0A136JI99 (G protein-coupled glucose receptor regulating Gpa2-domain-containing p); A0A136JII8 (Chitin synthase export chaperone); A0A136JIP6 (Uncharacterized protein); A0A136JK80 (Uncharacterized protein); A0A136JKL0 (Heterotrimeric G-protein beta subunit); A0A136JKM4 (Guanine nucleotide-binding protein, alpha-1 subunit) -> Mixed, incl. G alpha (i) signalling events, and G protein-coupled receptor signaling pathway
A0A136IML4 (Non-specific serine/threonine protein kinase); A0A136INU4 (Uncharacterized protein); A0A136IRU1 (cAMP-dependent protein kinase regulatory subunit); A0A136IWS3 (P-loop containing nucleoside triphosphate hydrolase protein); A0A136IXR8 (Ketopantoate reductase PanE/ApbA-domain-containing protein); A0A136J1C9 (HTH APSES-type domain-containing protein); A0A136J3T3 (Non-specific serine/threonine protein kinase); A0A136JAE3 (Camp-dependent protein kinase catalytic subunit); A0A136JBG8 (Phosphodiesterase); A0A136JBZ7 (Ketopantoate reductase PanE/ApbA-domain-containing protein); A0A136JC60 (Kinase-like domain-containing protein); A0A136JCC7 (cAMP phosphodiesterases class-II-domain-containing protein); A0A136JE74 (Uncharacterized protein); A0A136JEB0 (Uncharacterized protein); A0A136JED4 (Uncharacterized protein); A0A136JF21 (Lysophospholipase NTE1); A0A136JFV0 (Protein phosphatase 2C); A0A136JGM9 (Uncharacterized protein); A0A136JGU0 (C2H2-type domain-containing protein); A0A136JIP6 (Uncharacterized protein) -> Mixed, incl. DARPP-32 events, and Extension to Ser/Thr-type protein kinases
A0A136IML4 (Non-specific serine/threonine protein kinase); A0A136IRU1 (cAMP-dependent protein kinase regulatory subunit); A0A136IWS3 (P-loop containing nucleoside triphosphate hydrolase protein); A0A136IXR8 (Ketopantoate reductase PanE/ApbA-domain-containing protein); A0A136J1C9 (HTH APSES-type domain-containing protein); A0A136J3T3 (Non-specific serine/threonine protein kinase); A0A136JAE3 (Camp-dependent protein kinase catalytic subunit); A0A136JBZ7 (Ketopantoate reductase PanE/ApbA-domain-containing protein); A0A136JC60 (Kinase-like domain-containing protein); A0A136JE74 (Uncharacterized protein); A0A136JEB0 (Uncharacterized protein); A0A136JED4 (Uncharacterized protein); A0A136JF21 (Lysophospholipase NTE1); A0A136JFV0 (Protein phosphatase 2C) -> Mixed, incl. cAMP-dependent protein kinase complex, and Protein kinase, C-terminal
A0A136IML4 (Non-specific serine/threonine protein kinase); A0A136IRU1 (cAMP-dependent protein kinase regulatory subunit); A0A136J3T3 (Non-specific serine/threonine protein kinase); A0A136JC60 (Kinase-like domain-containing protein); A0A136JE74 (Uncharacterized protein); A0A136JEB0 (Uncharacterized protein); A0A136JED4 (Uncharacterized protein) -> Extension to Ser/Thr-type protein kinases, and Cyclic nucleotide-binding, conserved site
A0A136IWS3 (P-loop containing nucleoside triphosphate hydrolase protein); A0A136IXR8 (Ketopantoate reductase PanE/ApbA-domain-containing protein); A0A136JAE3 (Camp-dependent protein kinase catalytic subunit); A0A136JF21 (Lysophospholipase NTE1); A0A136JFV0 (Protein phosphatase 2C) -> cAMP-dependent protein kinase complex, and cAMP metabolic process
A0A136ITI0 (G protein-coupled glucose receptor regulating Gpa2-domain-containing p); A0A136J174 (G protein alpha subunit); A0A136J3M9 (Phosphoinositide phospholipase C); A0A136JC68 (GGL domain-domain-containing protein); A0A136JEX8 (G protein alpha subunit); A0A136JI99 (G protein-coupled glucose receptor regulating Gpa2-domain-containing p); A0A136JII8 (Chitin synthase export chaperone); A0A136JK80 (Uncharacterized protein); A0A136JKL0 (Heterotrimeric G-protein beta subunit); A0A136JKM4 (Guanine nucleotide-binding protein, alpha-1 subunit) -> GTPase complex, and Glucose receptor Git3, N-terminal
A0A136J174 (G protein alpha subunit); A0A136JC68 (GGL domain-domain-containing protein); A0A136JK80 (Uncharacterized protein); A0A136JKL0 (Heterotrimeric G-protein beta subunit); A0A136JKM4 (Guanine nucleotide-binding protein, alpha-1 subunit) -> GTPase complex
A0A136IN45 (Sucrase/ferredoxin-like-domain-containing protein); A0A136ITP6 (Borealin N terminal-domain-containing protein); A0A136ITT8 (Uncharacterized protein); A0A136IV24 (Uncharacterized protein); A0A136J0P2 (ThiJ/PfpI family protein); A0A136J122 (Uncharacterized protein); A0A136J173 (Calmodulin-dependent protein kinase); A0A136J1W0 (Kinase-like domain-containing protein); A0A136J200 (Uncharacterized protein); A0A136J2G0 (Kinase-like domain-containing protein); A0A136J2G9 (Kinase-like domain-containing protein); A0A136J2K2 (Kinase-like domain-containing protein); A0A136J2N8 (Fe2OG dioxygenase domain-containing protein); A0A136J346 (Uncharacterized protein); A0A136J3L8 (Uncharacterized protein); A0A136J413 (Ion transporter); A0A136J4L4 (Uncharacterized protein); A0A136J5L5 (Peptidylprolyl isomerase); A0A136J6F1 (Serine/threonine-protein phosphatase); A0A136J6N9 (EF-hand protein); A0A136J6W4 (Calcineurin regulatory beta sub-unit); A0A136J7Z6 (Putative tropomyosin); A0A136J8N5 (BZIP domain-containing protein); A0A136J8T0 (Uncharacterized protein); A0A136J940 (Uncharacterized protein); A0A136JAW6 (Calponin homology domain-containing protein); A0A136JB72 (CRIB domain-containing protein); A0A136JC72 (Uncharacterized protein); A0A136JDZ7 (Uncharacterized protein); A0A136JGK4 (DUF3844 domain-containing protein); A0A136JGL5 (Uncharacterized protein); A0A136JHE5 (Calcipressin); A0A136JJ10 (Uncharacterized protein); A0A136JJZ8 (Kinase-like domain-containing protein); A0A136JK42 (ANK_REP_REGION domain-containing protein) -> Mixed, incl. EF-hand domain, and Calcium-mediated signaling
A0A136IN45 (Sucrase/ferredoxin-like-domain-containing protein); A0A136ITT8 (Uncharacterized protein); A0A136J0P2 (ThiJ/PfpI family protein); A0A136J122 (Uncharacterized protein); A0A136J173 (Calmodulin-dependent protein kinase); A0A136J1W0 (Kinase-like domain-containing protein); A0A136J200 (Uncharacterized protein); A0A136J2G0 (Kinase-like domain-containing protein); A0A136J2G9 (Kinase-like domain-containing protein); A0A136J2K2 (Kinase-like domain-containing protein); A0A136J2N8 (Fe2OG dioxygenase domain-containing protein); A0A136J3L8 (Uncharacterized protein); A0A136J413 (Ion transporter); A0A136J4L4 (Uncharacterized protein); A0A136J5L5 (Peptidylprolyl isomerase); A0A136J6F1 (Serine/threonine-protein phosphatase); A0A136J6N9 (EF-hand protein); A0A136J6W4 (Calcineurin regulatory beta sub-unit); A0A136J7Z6 (Putative tropomyosin); A0A136J8N5 (BZIP domain-containing protein); A0A136J8T0 (Uncharacterized protein); A0A136JAW6 (Calponin homology domain-containing protein); A0A136JB72 (CRIB domain-containing protein); A0A136JC72 (Uncharacterized protein); A0A136JDZ7 (Uncharacterized protein); A0A136JGL5 (Uncharacterized protein); A0A136JHE5 (Calcipressin); A0A136JJ10 (Uncharacterized protein); A0A136JJZ8 (Kinase-like domain-containing protein); A0A136JK42 (ANK_REP_REGION domain-containing protein) -> Mixed, incl. Calcium-mediated signaling, and Actomyosin structure organization
A0A136IN45 (Sucrase/ferredoxin-like-domain-containing protein); A0A136ITT8 (Uncharacterized protein); A0A136J0P2 (ThiJ/PfpI family protein); A0A136J122 (Uncharacterized protein); A0A136J173 (Calmodulin-dependent protein kinase); A0A136J1W0 (Kinase-like domain-containing protein); A0A136J200 (Uncharacterized protein); A0A136J2G0 (Kinase-like domain-containing protein); A0A136J2G9 (Kinase-like domain-containing protein); A0A136J2K2 (Kinase-like domain-containing protein); A0A136J3L8 (Uncharacterized protein); A0A136J413 (Ion transporter); A0A136J4L4 (Uncharacterized protein); A0A136J5L5 (Peptidylprolyl isomerase); A0A136J6F1 (Serine/threonine-protein phosphatase); A0A136J6N9 (EF-hand protein); A0A136J6W4 (Calcineurin regulatory beta sub-unit); A0A136J7Z6 (Putative tropomyosin); A0A136J8N5 (BZIP domain-containing protein); A0A136JAW6 (Calponin homology domain-containing protein); A0A136JC72 (Uncharacterized protein); A0A136JDZ7 (Uncharacterized protein); A0A136JGL5 (Uncharacterized protein); A0A136JHE5 (Calcipressin); A0A136JJZ8 (Kinase-like domain-containing protein) -> Mixed, incl. Calcium-mediated signaling, and Actomyosin structure organization
A0A136IN45 (Sucrase/ferredoxin-like-domain-containing protein); A0A136ITT8 (Uncharacterized protein); A0A136J0P2 (ThiJ/PfpI family protein); A0A136J122 (Uncharacterized protein); A0A136J200 (Uncharacterized protein); A0A136J3L8 (Uncharacterized protein); A0A136J4L4 (Uncharacterized protein); A0A136J5L5 (Peptidylprolyl isomerase); A0A136J6F1 (Serine/threonine-protein phosphatase); A0A136J6W4 (Calcineurin regulatory beta sub-unit); A0A136J7Z6 (Putative tropomyosin); A0A136J8N5 (BZIP domain-containing protein); A0A136JAW6 (Calponin homology domain-containing protein); A0A136JC72 (Uncharacterized protein); A0A136JDZ7 (Uncharacterized protein); A0A136JGL5 (Uncharacterized protein); A0A136JHE5 (Calcipressin) -> Mixed, incl. Calcium-mediated signaling, and Myosin II complex
A0A136IN45 (Sucrase/ferredoxin-like-domain-containing protein); A0A136ITT8 (Uncharacterized protein); A0A136J0P2 (ThiJ/PfpI family protein); A0A136J122 (Uncharacterized protein); A0A136J200 (Uncharacterized protein); A0A136J4L4 (Uncharacterized protein); A0A136J7Z6 (Putative tropomyosin); A0A136J8N5 (BZIP domain-containing protein); A0A136JAW6 (Calponin homology domain-containing protein); A0A136JC72 (Uncharacterized protein); A0A136JGL5 (Uncharacterized protein) -> Mixed, incl. Myosin II complex, and Actin lateral binding
A0A136J0P2 (ThiJ/PfpI family protein); A0A136J7Z6 (Putative tropomyosin); A0A136J8N5 (BZIP domain-containing protein); A0A136JAW6 (Calponin homology domain-containing protein); A0A136JC72 (Uncharacterized protein) -> Actin lateral binding, and Myosin binding
A0A136IN45 (Sucrase/ferredoxin-like-domain-containing protein); A0A136ITT8 (Uncharacterized protein); A0A136J200 (Uncharacterized protein); A0A136J4L4 (Uncharacterized protein); A0A136JGL5 (Uncharacterized protein) -> Myosin II complex, and Recoverin family
A0A136J3L8 (Uncharacterized protein); A0A136J5L5 (Peptidylprolyl isomerase); A0A136J6F1 (Serine/threonine-protein phosphatase); A0A136J6W4 (Calcineurin regulatory beta sub-unit); A0A136JDZ7 (Uncharacterized protein) -> Calcineurin complex, and Calcineurin activates NFAT
A0A136J173 (Calmodulin-dependent protein kinase); A0A136J1W0 (Kinase-like domain-containing protein); A0A136J2G0 (Kinase-like domain-containing protein); A0A136J2G9 (Kinase-like domain-containing protein); A0A136J413 (Ion transporter); A0A136J6N9 (EF-hand protein); A0A136JJZ8 (Kinase-like domain-containing protein) -> Mixed, incl. Ion transport domain, and Central plaque of spindle pole body
A0A136J2N8 (Fe2OG dioxygenase domain-containing protein); A0A136J8T0 (Uncharacterized protein); A0A136JB72 (CRIB domain-containing protein); A0A136JJ10 (Uncharacterized protein); A0A136JK42 (ANK_REP_REGION domain-containing protein) -> Mixed, incl. Actin crosslink formation, and 2OG-Fe(II) oxygenase superfamily
A0A136II06 (Uncharacterized protein); A0A136IIF5 (NACHT domain-domain-containing protein); A0A136IIF8 (Uncharacterized protein); A0A136IIK7 (Uncharacterized protein); A0A136IIN2 (Uncharacterized protein); A0A136IIW3 (Uncharacterized protein); A0A136IIX9 (Kinase-like domain-containing protein); A0A136IIY6 (NACHT domain-containing protein); A0A136IJ20 (Uncharacterized protein); A0A136IJL6 (Fork-head domain-containing protein); A0A136IKS6 (BTB domain-containing protein); A0A136ILV7 (Uncharacterized protein); A0A136IMQ3 (Cep57_MT_bd domain-containing protein); A0A136INE5 (Uncharacterized protein); A0A136IP87 (Uncharacterized protein); A0A136IQ85 (Uncharacterized protein); A0A136IRC7 (Fungal-specific transcription factor domain-domain-containing protein); A0A136ISR0 (Uncharacterized protein); A0A136ITM7 (Uncharacterized protein); A0A136IUN2 (Nuclease P1); A0A136IV06 (Zn(2)-C6 fungal-type domain-containing protein); A0A136IWY1 (BZIP domain-containing protein); A0A136IX17 (PACT_coil_coil domain-containing protein); A0A136IXL3 (Phosphatase 2C-like domain-containing protein); A0A136IXL8 (Phosphatase 2C-like domain-containing protein); A0A136IYC3 (Uncharacterized protein); A0A136IYD6 (Uncharacterized protein); A0A136IYI7 (Uncharacterized protein); A0A136IZD1 (Uncharacterized protein); A0A136IZH5 (Uncharacterized protein); A0A136IZU6 (Uncharacterized protein); A0A136IZV5 (Uncharacterized protein); A0A136J057 (Uncharacterized protein); A0A136J0S4 (Uncharacterized protein); A0A136J136 (Uncharacterized protein); A0A136J1S3 (Uncharacterized protein); A0A136J260 (Uncharacterized protein); A0A136J407 (Uncharacterized protein); A0A136J4I4 (Zinc-binding domain-domain-containing protein); A0A136J770 (Uncharacterized protein); A0A136J7H2 (Cohesin loading factor-domain-containing protein); A0A136J7U2 (C2H2-type domain-containing protein); A0A136J817 (RFX-type winged-helix domain-containing protein); A0A136J855 (Uncharacterized protein); A0A136J8G2 (Uncharacterized protein); A0A136JA32 (Uncharacterized protein); A0A136JD15 (Uncharacterized protein); A0A136JD93 (Uncharacterized protein); A0A136JER8 (HTH APSES-type domain-containing protein); A0A136JFK9 (Protein phosphatase); A0A136JGC5 (Uncharacterized protein); A0A136JHP0 (Uncharacterized protein); A0A136JHP4 (Phosphatase 2C-like domain-containing protein); A0A136JIX4 (Vivid PAS protein VVD); A0A136JJB6 (Uncharacterized protein); A0A136JKA4 (Uncharacterized protein); A0A136JKL9 (SH3 domain-containing protein) -> Mixed, incl. SKP1/BTB/POZ domain superfamily, and PPM-type phosphatase-like domain
A0A136II06 (Uncharacterized protein); A0A136IIF5 (NACHT domain-domain-containing protein); A0A136IIF8 (Uncharacterized protein); A0A136IIK7 (Uncharacterized protein); A0A136IIN2 (Uncharacterized protein); A0A136IIW3 (Uncharacterized protein); A0A136IIX9 (Kinase-like domain-containing protein); A0A136IIY6 (NACHT domain-containing protein); A0A136IJ20 (Uncharacterized protein); A0A136IJL6 (Fork-head domain-containing protein); A0A136IKS6 (BTB domain-containing protein); A0A136ILV7 (Uncharacterized protein); A0A136IMQ3 (Cep57_MT_bd domain-containing protein); A0A136INE5 (Uncharacterized protein); A0A136IP87 (Uncharacterized protein); A0A136IQ85 (Uncharacterized protein); A0A136IRC7 (Fungal-specific transcription factor domain-domain-containing protein); A0A136ISR0 (Uncharacterized protein); A0A136ITM7 (Uncharacterized protein); A0A136IUN2 (Nuclease P1); A0A136IV06 (Zn(2)-C6 fungal-type domain-containing protein); A0A136IWY1 (BZIP domain-containing protein); A0A136IX17 (PACT_coil_coil domain-containing protein); A0A136IXL3 (Phosphatase 2C-like domain-containing protein); A0A136IXL8 (Phosphatase 2C-like domain-containing protein); A0A136IYC3 (Uncharacterized protein); A0A136IYD6 (Uncharacterized protein); A0A136IYI7 (Uncharacterized protein); A0A136IZD1 (Uncharacterized protein); A0A136IZH5 (Uncharacterized protein); A0A136IZU6 (Uncharacterized protein); A0A136IZV5 (Uncharacterized protein); A0A136J057 (Uncharacterized protein); A0A136J0S4 (Uncharacterized protein); A0A136J136 (Uncharacterized protein); A0A136J1S3 (Uncharacterized protein); A0A136J260 (Uncharacterized protein); A0A136J407 (Uncharacterized protein); A0A136J4I4 (Zinc-binding domain-domain-containing protein); A0A136J770 (Uncharacterized protein); A0A136J7H2 (Cohesin loading factor-domain-containing protein); A0A136J7U2 (C2H2-type domain-containing protein); A0A136J817 (RFX-type winged-helix domain-containing protein); A0A136J855 (Uncharacterized protein); A0A136JD15 (Uncharacterized protein); A0A136JD93 (Uncharacterized protein); A0A136JER8 (HTH APSES-type domain-containing protein); A0A136JFK9 (Protein phosphatase); A0A136JHP0 (Uncharacterized protein); A0A136JHP4 (Phosphatase 2C-like domain-containing protein); A0A136JJB6 (Uncharacterized protein); A0A136JKA4 (Uncharacterized protein) -> Mixed, incl. SKP1/BTB/POZ domain superfamily, and PPM-type phosphatase-like domain
